Organism: Tsukamurella pulmonis. Proteins placed by automatic annotation (unreviewed entries).

Sub-pathway: chorismate from D-erythrose 4-phosphate and phosphoenolpyruvate
Step 1 of 7: 3-deoxy-7-phosphoheptulonate synthase (EC 2.5.1.54). Genes: SAMN04489765_1329 (A0A1H1CQL7), SAMN04489765_3002 (A0A1H1FYZ4)
  D-erythrose 4-phosphate + phosphoenolpyruvate + H2O = 7-phospho-2-dehydro-3-deoxy-D-arabino-heptonate + phosphate [RHEA:14717]
Step 2 of 7: 3-dehydroquinate synthase (EC 4.2.3.4). Genes: aroB (SAMN04489765_2936, A0A1H1FUX3)
  7-phospho-2-dehydro-3-deoxy-D-arabino-heptonate = 3-dehydroquinate + phosphate [RHEA:21968]
Step 3 of 7: 3-dehydroquinate dehydratase (EC 4.2.1.10). Genes: aroQ (SAMN04489765_0408, A0A1H1AVN5)
  3-dehydroquinate = 3-dehydroshikimate + H2O [RHEA:21096]
Step 5 of 7: shikimate kinase (EC 2.7.1.71). Genes: aroK (SAMN04489765_2937, A0A1H1FUZ5)
  shikimate + ATP = 3-phosphoshikimate + ADP + H(+) [RHEA:13121]
Step 6 of 7: 3-phosphoshikimate 1-carboxyvinyltransferase (EC 2.5.1.19). Genes: aroA (SAMN04489765_3538, A0A1H1GSH2)
  3-phosphoshikimate + phosphoenolpyruvate = 5-O-(1-carboxyvinyl)-3-phosphoshikimate + phosphate [RHEA:21256]
Step 7 of 7: chorismate synthase (EC 4.2.3.5). Genes: aroC (SAMN04489765_2938, A0A1H1FWD7)
  5-O-(1-carboxyvinyl)-3-phosphoshikimate = chorismate + phosphate [RHEA:21020]

Pathway: chorismate biosynthesis (metabolic intermediate biosynthesis) in Tsukamurella pulmonis.
